A KEGG organism pathway
Organism: Fervidibacter sacchari (Prokaryotes > Bacteria > Bacteria incertae sedis > Fervidibacter)
Projected from a reference pathway through KEGG orthologs, so not all of it need apply to this organism.

[Genes]
- Q2T83_16960: S1 RNA-binding domain-containing protein [K02945]
- rpsB (Q2T83_11070): 30S ribosomal protein S2 [K02967]
- rpsC (Q2T83_08390): 30S ribosomal protein S3 [K02982]
- rpsD (Q2T83_08280): 30S ribosomal protein S4 [K02986]
- rpsE (Q2T83_08330): 30S ribosomal protein S5 [K02988]
- rpsF (Q2T83_15925): 30S ribosomal protein S6 [K02990]
- rpsG (Q2T83_08435): 30S ribosomal protein S7 [K02992]
- Q2T83_08345: 30S ribosomal protein S8 [K02994]
- rpsI (Q2T83_08250): 30S ribosomal protein S9 [K02996]
- rpsJ (Q2T83_08425): 30S ribosomal protein S10 [K02946]
- rpsK (Q2T83_08285): 30S ribosomal protein S11 [K02948]
- rpsL (Q2T83_08440): 30S ribosomal protein S12 [K02950]
- rpsM (Q2T83_08290): 30S ribosomal protein S13 [K02952]
- Q2T83_08350: type Z 30S ribosomal protein S14 [K02954]
- rpsP (Q2T83_02700): 30S ribosomal protein S16 [K02959]
- rpsR (Q2T83_15915): 30S ribosomal protein S18 [K02963]
- rpsS (Q2T83_08400): 30S ribosomal protein S19 [K02965]
- rpsT (Q2T83_04720): 30S ribosomal protein S20 [K02968]
- rplA (Q2T83_06195): 50S ribosomal protein L1 [K02863]
- rplB (Q2T83_08405): 50S ribosomal protein L2 [K02886]
- rplC (Q2T83_08420): 50S ribosomal protein L3 [K02906]
- rplD (Q2T83_08415): 50S ribosomal protein L4 [K02926]
- rplE (Q2T83_08355): 50S ribosomal protein L5 [K02931]
- rplF (Q2T83_08340): 50S ribosomal protein L6 [K02933]
- rplL (Q2T83_06185): 50S ribosomal protein L7/L12 [K02935]
- rplI (Q2T83_10655): 50S ribosomal protein L9 [K02939]
- rplK (Q2T83_06200): 50S ribosomal protein L11 [K02867]
- rplM (Q2T83_08255): 50S ribosomal protein L13 [K02871]
- rplN (Q2T83_08365): 50S ribosomal protein L14 [K02874]
- rplO (Q2T83_08320): 50S ribosomal protein L15 [K02876]
- rplP (Q2T83_08385): 50S ribosomal protein L16 [K02878]
- rplQ (Q2T83_08270): 50S ribosomal protein L17 [K02879]
- rplR (Q2T83_08335): 50S ribosomal protein L18 [K02881]
- rplS (Q2T83_03035): 50S ribosomal protein L19 [K02884]
- rplT (Q2T83_12705): 50S ribosomal protein L20 [K02887]
- rplU (Q2T83_02975): 50S ribosomal protein L21 [K02888]
- rplV (Q2T83_08395): 50S ribosomal protein L22 [K02890]
- rplW (Q2T83_08410): 50S ribosomal protein L23 [K02892]
- rplX (Q2T83_08360): 50S ribosomal protein L24 [K02895]
- Q2T83_09060: hypothetical protein [K02897]
- rpmA (Q2T83_02980): 50S ribosomal protein L27 [K02899]
- rpmB (Q2T83_08180): 50S ribosomal protein L28 [K02902]
- rpmC (Q2T83_08380): 50S ribosomal protein L29 [K02904]
- rpmD (Q2T83_08325): 50S ribosomal protein L30 [K02907]
- rpmE (Q2T83_08045): 50S ribosomal protein L31 [K02909]
- rpmF (Q2T83_16575): 50S ribosomal protein L32 [K02911]
- rpmG (Q2T83_09550): 50S ribosomal protein L33 [K02913]
- rpmH (Q2T83_04435): 50S ribosomal protein L34 [K02914]
- rpmI (Q2T83_12700): 50S ribosomal protein L35 [K02916]
- rpmJ (Q2T83_08295): 50S ribosomal protein L36 [K02919]
- rrf (Q2T83_01420): 5S ribosomal RNA [K01985]

This pathway is Ribosome - Fervidibacter sacchari.
KEGG pathway fsh03010
Class: Genetic Information Processing > Translation
